# Protein translocation > mitochondrion > inner mitochondrion membrane TIM translocation system

Organism: Selaginella moellendorffii
Source: MapMan bin assignment (PLAZA 5.0)

Protein translocation > mitochondrion > inner mitochondrion membrane TIM translocation system > component Pam16 (2):
- SMO367G0737
- SMO364G0086

Protein translocation > mitochondrion > inner mitochondrion membrane TIM translocation system > component Pam18 (1):
- SMO197G0097

Protein translocation > mitochondrion > inner mitochondrion membrane TIM translocation system > component Tim44 (1):
SMO353G0191

Protein translocation > mitochondrion > inner mitochondrion membrane TIM translocation system > component Tim17 (1):
- SMO119G0434

Protein translocation > mitochondrion > inner mitochondrion membrane TIM translocation system > component Tim23 (3):
- SMO361G0436
- SMO347G0485
- SMO367G0198

Protein translocation > mitochondrion > inner mitochondrion membrane TIM translocation system > component Tim21 (1):
SMO201G0136

Protein translocation > mitochondrion > inner mitochondrion membrane TIM translocation system > phosphatase component Tim50 (1):
SMO301G0003

Protein translocation > mitochondrion > inner mitochondrion membrane TIM translocation system > component B14-7 (1):
- SMO116G0085

Identifier: 23.2.3
Parent bin: Protein translocation > mitochondrion
Child terms with annotated genes: Protein translocation > mitochondrion > inner mitochondrion membrane TIM translocation system > component Pam16 (2); Protein translocation > mitochondrion > inner mitochondrion membrane TIM translocation system > component Pam18 (1); Protein translocation > mitochondrion > inner mitochondrion membrane TIM translocation system > component Tim44 (1); Protein translocation > mitochondrion > inner mitochondrion membrane TIM translocation system > component Tim17 (1); Protein translocation > mitochondrion > inner mitochondrion membrane TIM translocation system > component Tim23 (3); Protein translocation > mitochondrion > inner mitochondrion membrane TIM translocation system > component Tim21 (1); Protein translocation > mitochondrion > inner mitochondrion membrane TIM translocation system > phosphatase component Tim50 (1); Protein translocation > mitochondrion > inner mitochondrion membrane TIM translocation system > component B14-7 (1)
